Organism: Erythranthe guttata. PlantSEED functional roles with their genes and reactions; genes were assigned by protein similarity to curated Arabidopsis enzymes.

Phenylalanine ammonia-lyase (EC 4.3.1.24)
  genes: Migut.F01977.1, Migut.J00542.1, Migut.L01685.1
  L-Phenylalanine <=> NH3 + (E)-Cinnamate
  L-Tyrosine => NH3 + 4-Coumarate
Trans-cinnamate 4-monooxygenase (EC 1.14.13.11)
  genes: Migut.N00724.1, Migut.N00725.1, Migut.N00728.1, Migut.N00729.1, Migut.D00816.1
  NADPH + O2 + H+ + (E)-Cinnamate => H2O + NADP + 4-Coumarate
Ferulate-5-hydroxylase (EC 1.14.13.-)
  genes: Migut.L00034.1, Migut.N01275.1, Migut.H02485.1
  NADPH + O2 + H+ + Ferulaldehyde => H2O + NADP + 5-Hydroxyconiferaldehyde
  NADPH + O2 + H+ + Ferulate => H2O + NADP + 5-Hydroxyferulate
Coniferyl-aldehyde dehydrogenase (EC 1.2.1.68)
  genes: Migut.K00457.1
  H2O + NADP + Sinapaldehyde => NADPH + 2 H+ + Sinapate
  H2O + NAD + Ferulaldehyde <=> NADH + 2 H+ + Ferulate
  H2O + NADP + Ferulaldehyde <=> NADPH + 2 H+ + Ferulate

PlantSEED subsystem: Phenylpropanoids general biosynthesis.
Class: Cell wall
MetaCyc pathways covered: ferulate and sinapate biosynthesis; trans-cinnamoyl-CoA biosynthesis; phenylpropanoid biosynthesis, initial reactions